AREB3 targets
Arabidopsis thaliana, PlantRegMap

Transcription factor gene: AT3G56850

Targets with a motif in open or footprinted chromatin (1543):
SEP1, DER1, AT5G19930, AT1G77810, ACYB-2, AT1G19140, HGO, PTF1, RVE1, PIMT2, PSAE-1, AT1G63290, PnsB5, AT5G17780, PSBP-2, HCF136, GBSS1, AT4G19130, AT1G75170, MTHSC70-2, AT5G43870, KING1, ETFQO, PP2-A15, AtLEA4-1,
AT3G27470, AT2G26511, AT4G14310, CYCP2;1, AT1G19680, AT1G67785, AT5G10190, PEX11D, FBS1, AT5G18850, AT1G15140, AT5G48655, YSL6, AT5G01850, AT5G01420, AT5G57815, AT5G04460, AT5G01300, AT1G19490, AT3G07480, BUG22, AT4G19550, UBP22, AT2G47010, AT1G19000,
FBW2, AT5G07090, AT3G48510, AT1G68650, AT5G49120, XT2, INVH, CPSRP54, AT3G07460, AT5G66480, NodGS, AAE14, AT1G73170, AT1G11230, AT5G15570, AT3G60540, AT1G60200, AT4G23910, MYB77, KINESIN-12B, ERF15, NUDX19, AT3G22968, SAR1B, BTS,
TBL45, AT2G36630, CHR4, MC7, TRFL1, FdC2, AT4G37380, PFA-DSP3, RABA4a, AT5G02570, TRX-M4, PQL3, AT1G26690, AT3G11415, AT5G46390, AT5G56100, AT5G44283, AT5G59740, AT2G36200, AT2G45730, AT1G53025, HEME2, AT2G32020, SK13, ASN1,
AT2G47780, INV-E, TROL, PAO3, AT5G64430, AT5G06220, SPHK1, SDH2-2, ARF19, ABCI20, CRY3, SKIP2, ATRAD17, AT3G20340, AT5G05210, KT2/3, CNI1, COL4, PSBP-1, AT3G26000, AT5G59080, AT2G34620, AT1G44790, RMA2, LEA7,
AT1G27000, RLP26, AT3G22970, AT5G65300, TET2, AT3G54500, AT5G66053, AT3G08020, AT5G15950, RD26, ORP1C, AT5G11090, FD1, HAOX2, PRR9, AT1G03050, AT4G00700, AT5G03140, AT1G75490, AT2G33640, CAP1, SRS, GSTU9, ZF14, NF-YB2,
CALS1, AT5G66780, WRKY12, AT5G02021, ASG1, NAP7, WAK4, SUC5, AT1G09520, AT4G21020, LSF1, AT3G11770, POD1, IMK2, AT1G79630, AT3G61930, AT1G15165, FBP, NAC053, AT3G01060, AT5G27470, AT1G27300, SUVH9, HCF244, AT2G29628,
AT4G05071, AT3G02390, AT1G18740, TXND9, AIG2L, AT3G18860, AT1G20225, SLK1, AT1G15800, AT3G15548, IAA7, MAN7, MSH7, CRL, AT5G51260, RAB1A, AT1G56040, AT1G62181, AT5G10980, CAX9, AT1G64618, SQS1, AT1G11380, AT1G26665, AT1G05785,
AT5G64910, PSB28, SKP2A, AT5G61820, AT3G56330, AT1G51400, PRA8, AT3G57062, AT3G17680, AT4G14730, AT1G48953, AT3G08990, GLYI8, GIF3, AT2G02160, AT1G47980, PSBX, AT4G13010, AT3G13130, AT5G24980, AT1G77370, NAC062, AT2G38610, AT5G51110, AT4G31340,
COL5, GSTL3, AT1G11970, AT3G27210, UGP1, AT1G34420, AT1G28530, M10, AT5G02950, AGO1, CBF2, AT5G64780, AT4G25690, AT4G31330, ALDH3I1, AT3G23700, HON5, EXL2, RHC1A, COR314-TM2, SMO1-2, RBCS2B, AT3G15430, MAPKKK16, NAC019,
ALDH6B2, AT1G77290, AT4G01670, AT1G19210, AT2G47390, BBX31, AT4G10730, AT3G08780, AT2G38905, AT1G02670, APPR6, PSBQ-2, AT4G33080, INT1, AT4G10955, EDR1, AT4G05310, AT1G74450, MYB12, AT2G37480, AT3G15250, AT1G73920, AT4G29390, AT1G15320, AT5G52500,
GLX1, KCO5, AT2G21960, AT2G48030, CYSA, LHY, DRM2, CRR3, AT1G32710, MDAR1, AT3G22670, AT1G07080, AT4G36960, G2484-1, AT3G13980, AT2G46550, U3D, AT4G37510, SCPL49, AT1G19650, AT3G24190, PID, AT4G09630, Lhca6, AT5G57610,
AT3G58640, AT1G43600, AT3G50845, TZP, AT2G15950, AT1G70650, ERF4, AT5G58100, AT1G19980, ORG1, AT1G69480, VAB1, AT2G43390, AT1G79300, CRF3, AT5G52420, AT3G20690, AT5G17262, AT3G53400, PRXCA, AT5G43100, AT4G33467, AT2G18193, AT5G63380, EIN3,
AT5G16120, AT1G07590, AT5G05200, RPC14, AT5G10740, AT1G13820, AT3G58980, AT3G51470, SPS1, AT5G17233, AT4G16490, AT2G20780, NAD-ME2, TIR1, ENDO5, AT1G77090, AT5G53140, AT5G45840, PRR5, AT1G23070, AUR2, DIN4, AT2G46290, AT2G22241, AT1G80850,
PORB, AT1G12150, SS1, AT5G49440, AT5G41060, AT5G02860, AT4G28140, AT2G34460, YLMG2, AT4G08230, AT1G22860, AT1G30640, AT3G46450, FRO3, AT1G27480, AT1G63420, PIL6, CPI1, AT3G05425, AIR12, AT5G10730, AT1G15175, ABA1, RAD4, AT3G01570,
AT5G16090, AT2G31130, TRM5, AT1G52347, AT3G61870, AT5G66580, AT2G37660, AT1G05350, AT5G38210, DAR7, MIR777, CLA1, HVA22B, SARA1A, AT5G01881, AT1G54850, SWI1, GB1, ABCF1, PRA1.A3, AT1G16630, AT1G48100, AT5G65440, AT5G53440, MT1A,
AOX1A, AT1G54110, AT3G57890, AT1G03270, DMC1, AT2G21830, AT5G24970, AT1G12160, XTH9, ISU1, PIF4, SPHK2, AT3G53830, EDS1, AT5G11560, NDB2, AT1G67700, AT3G18362, AT2G46300, AT4G34630, GUN5, AT1G05340, AT3G47020, AT5G63700, AT3G66652,
AT2G35290, ASG4, ACR7, AT3G59052, AT5G42440, AT5G61830, AT4G21926, NAC089, HEME1, MAPKKK18, AT2G18540, AT4G39838, AT5G02090, MEF20, AT2G24130, AT3G18360, TBP2, AT1G12990, EPC1, AT1G52600, AT5G42050, AT2G15960, AT2G37478, ERF1-2, AT3G29075,
AT3G19100, AT5G13100, AT4G01880, AGY1, AT4G15140, AT4G07408, KCS6, AT3G48820, MTP11, AT2G04039, ASP3, G18F, AT2G44710, PSB27, c-NAD-MDH1, AT1G28395, AT3G12502, ATERDJ3A, AT1G16570, RHA2B, AT1G77480, AT1G14490, AT5G55670, AT5G04090, DREB2C,
AT1G65200, AK-HSDH I, COR413-PM2, AT2G37750, UVR3, AQI, CNGC19, AT1G69800, AT5G08340, AT1G50450, HTB11, PER1, SRO2, AT5G64320, RPS15, CRF5, ADK, ZKT, CLPB3, AT1G19660, TSPO, KNAT4, AT1G23440, MIPS1, NS1,
AT5G19860, AT5G50360, AT2G02410, AT1G18610, AT4G38950, SBH2, GTE7, ABCI21, AT2G40120, AT1G71710, AT1G78020, AT3G46720, CAC1, NUFIP, WIP1, AT3G03790, AT1G67856, AT1G78995, F3H, WIN2, GSTU18, AT2G37240, PEN3, AT2G44660, PYD1,
AT3G61260, AT1G68440, AT1G27470, AT3G10250, AT4G15470, AT1G20230, RVE2, AT5G41100, ZFWD1, AT3G59500, AT1G11960, SIP3, AT5G47550, AT4G40011, AT3G14067, PABN1, AT3G48830, p24beta2, MC4, AT4G27530, ATG8E, AT5G63640, AT3G56270, AT4G16660, AT1G16560,
AT1G54840, ETG1, AT2G32415, AT3G07180, AT3G07940, UBC30, AT5G23280, SKIP6, AT4G24480, SK21, IMPA-9, AGP2, VHP2;2, BBX27, AT1G77250, AT5G19390, AT3G50860, CDPK6, AT4G33980, AT3G15090, AT2G38465, AT1G74448, GAPCP-2, AT4G13970, WAKL4,
AT1G15290, GolS2, AT5G48610, AT5G01260, bZIP5, CPA, CYP81D8, AT5G24940, AT2G37650, AT4G17540, AT4G26770, MSL2, AT4G36980, AT1G04500, AT2G17500, AT1G48120, AT1G23830, AT5G24810, EMB3012, AT4G16155, AT3G02468, AT5G45745, AT4G16190, AT4G05070, AT3G59490,
AT3G06520, HCF107, AT5G15500, AT3G59670, DHAR3, AT1G11880, RDM1, APR2, SDR5, AT1G70950, AT2G46787, AT3G50380, PSAH-1, AT1G67792, AT4G38060, AT1G11220, NF-YA1, HIT3, ABCG25, AT3G03680, GPT, AT1G77800, AT2G28720, SHOC1, AT2G35880,
RBL, AT3G22440, FLC, SHD, AT5G42053, AT5G47180, AT3G09670, AT1G20816, ROC1, AT3G53650, AT5G57345, MIR172b, AT2G04360, LPPgamma, AT5G64180, AT1G10590, AT5G18910, NF-YB3, AMY3, YCF37, RTFL17, AT2G33630, PSAE-2, CESA1, ANTR2,
AT2G18240, AT5G11700, AT1G71000, TLP7, AT5G18340, AT5G67460, AT2G19320, GSTF8, NEF1, AT5G25280, AT3G12320, AT3G03160, YUC8, AT1G01830, AT3G53402, AT4G31010, UPL4, AT5G04830, ASIL2, AT3G52110, AT1G15740, RAP2.6, AT3G53670, AT2G36632, AT3G62110,
AT5G51150, AT2G21860, AT1G64470, PUM5, LTI65, ISA3, PIRL9, AT2G38370, XERO1, POR C, AT1G74730, AT1G24530, AT4G32480, BOA, AT1G69570, AAE7, AT5G02160, ALIS5, LPPepsilon1, AT5G64710, AT5G10070, AT1G56220, MHX, AT3G53470, MIR165a,
CS26, TPC1, AT2G45010, MPK7, NOL, ROPGEF6, AT2G27590, CSD1, AT1G22160, AT5G51010, AT1G63720, AT2G41190, AT1G52615, UCP3, AT3G47010, IRX9-L, SEC22, ATTPPA, AT5G40860, AT1G47970, AT5G15510, AT5G15948, AT4G16650, HCEF1, KUP5,
DAL1, ACT12, GRP2B, UP6, AT3G15536, AT5G05965, AT5G04270, AT4G25672, HON4, AT1G78895, AT2G21430, AT3G60690, GH9A3, AT1G12300, GDPD2, ADT5, AT3G12210, AT3G03150, AT5G56190, OTP81, PLAT1, HIS1-3, AT2G28940, AT2G20250, PUB19,
AT5G65260, PSBR, AT1G73050, AT1G04420, AT5G47400, GBF2, LHCB4.1, ANT1, PRMT4A, CFIM-25, AT1G67310, AT3G24640, AK-HSDH II, PSI-P, FEI1, AT3G15420, AE7, BIP3, NF-YB8, AT4G14720, MRL7-L, AT4G27657, AT5G61190, LDOX, BETA-OHASE 2,
SUC2, AT4G09750, TRFL3, AT3G15640, PDC2, KMS2, RPS15AD, AT3G07090, UBC10, AT1G18310, PEI1, AT2G04100, AT3G05430, AT1G70480, TAPX, CPUORF47, AT2G41312, AT2G43240, AT5G52495, ABI5, AT1G19970, AT5G67140, AT3G44950, AT3G52230, AT1G27350,
WNK4, COR27, AT2G36571, RABA4B, AT1G75730, AT3G01850, AT1G53400, IWS1, AT4G21310, SULTR1;2, PAP18, CDF2, CYP97B3, SLK2, Fes1B, AT3G13310, RGP2, VPS41, DREB2B, MUR3, IAA14, AT4G00030, AT3G14160, CH1, PEX22,
AT5G65840, AT3G13740, ERD2, AT2G38740, AT5G53490, AT5G06980, SVR3, RPL23AA, OTLD1, AT3G15357, AT5G39570, AT3G56140, MIRO2, AT4G37895, AT5G08050, AT3G47341, AT3G08960, IBR5, RAB1C, AT3G07185, AT1G07660, UGE5, AT3G09690, ACR6, AT1G12423,
PSAH2, KICP-02, PI4K GAMMA 7, LBD4, AT2G43480, SAMDC, AT4G17245, AT3G11560, AT2G25430, ARP5, RIBA2, AT3G58450, RLP29, AT5G15430, AT3G24615, AT5G52990, SPPA, AT1G29060, AT1G79150, AT1G14010, AT4G14270, MPK5, PSBTN, EML4, PTAC16,
AT1G69252, AT3G57540, AT5G28262, ATH13, AT5G23890, AT4G33540, AT5G10080, AT2G01920, AT4G30620, AT5G58720, AT1G30290, WIP2, WNK6, AT1G55140, AT4G18590, TOM5, Tic22-III, AT4G34840, CRT1a, CRT1b, SMO1-1, CBF4, AT3G16990, SAT32, AT3G50690,
AT1G21790, RH20, SS4, AT3G24614, MIR825, SIP2, AT2G01422, CYTC-2, PDS1, SYP43, VTI1B, AT3G28430, AT4G14315, AT5G48675, LPAT5, AT4G25800, REV7, AT1G30300, GUT1, RPN12b, AT1G19110, AT2G18090, AT1G77280, PHB5, AT3G05700,
ADH1, RHD1, ABCG7, AT4G09012, POP2, IRX14, PRIN2, AT3G48800, BT1, PSBW, SS3, AT4G25670, AT2G46640, MCM8, AT5G50230, AT5G59960, GBF3, AT3G62940, AT3G52220, AT5G52820, MCCA, DGD1, AT4G27840, GolS3, AT5G63180,
SCL8, AT1G21680, BIM2, STY8, VIP3, AT1G03070, ACO2, AT4G35850, AT1G20110, AT3G50910, AT2G31850, AT4G00840, AT1G54500, AT3G12390, ABCF2, ERF8, AT1G34630, AT1G73980, MKK10, CRK3, AT4G13400, DDB2, AT5G14500, AT4G31310, PnsL2,
AT1G69890, AT1G16740, AT3G14870, PMAT1, AT1G22850, BUB3.1, TET4, AT5G52950, AT3G15550, AT1G15170, AT4G01860, AT1G52590, AT1G74840, TOC1, TT8, VHA-A, LCV2, AT5G43830, ABI1, AT1G54200, SKIP16, SDH2-3, AT3G12385, Fes1C, AT3G54440,
G3Pp4, AT3G06780, NYC1, FBA1, AT4G37220, HMGB3, DUF6, CCA1, AT4G36600, ZF2, AtRZ-1c, BRX, AT4G02005, AT5G24610, PLDGAMMA2, AT1G62780, AT4G25692, AT5G43400, AT3G57060, AT5G42740, MRL1, THIC, AT5G40790, SKIP1, AT5G66810,
EMB1135, RAP2.9, SRG3, AT4G01865, NFU1, AT2G18740, AT4G39986, ECA4, LHCB6, AT4G37480, ABCI19, AT2G35260, AT5G43770, AT3G25160, CCD1, AT2G22080, AT4G39360, AT3G56350, AT1G21770, MIPS2, AT5G17460, SAG20, CYCT1;2, AT3G03170, AT4G18580,
AT2G21130, AT2G19790, TRFL6, CSP3, PIN4, AT4G16500, TIL, AT3G14595, AT4G14900, AT3G06868, AT2G17680, AT4G23050, PHR1, DWF5, AT1G11480, AT1G75770, AT2G33180, AT4G00170, FIP2, BNQ2, AT2G47720, CW9, AT3G07470, AT1G72820, AT1G07030,
AT4G11845, RMA1, AT5G18450, GLYR1, ATSPO11-1, MAP65-2, PEX12, AT5G42570, AT4G00990, AT1G01240, AT5G04000, SR45, FBS3, PNC2, AT5G52430, AT4G31270, AT2G21820, AT1G22750, AT2G15695, AT2G05160, ckl4, MSL3, SPD1, AT3G53170, DAN1,
AT2G46850, AT2G30000, AT4G12130, AT4G18230, PETE1, SRF2, AT1G13640, AT1G12810, UBC32, AGL94, AT2G24020, AT4G28290, CYCD1;1, AT1G56045, BBX29, AT4G13245, S6K2, AT2G21300, AT5G52960, NHO1, MIR168a, RABA1c, AT5G19940, OLEO1, AT4G29905,
RAD23C, RIBA3, AT1G55265, KIN2, AT4G27350, AT4G09060, RING1A, AT5G53310, AT1G27150, AT1G53560, AT5G66120, AAE3, AT5G13760, AT2G39260, HVA22K, AT1G10090, DREB1A, AT5G58160, CAX7, AIRP2, ATPC1, AMSH2, AT4G17560, AT4G32330, CAMBP25,
EPR1, ALDH7B4, ERF11, AT4G18920, BCDH BETA1, AT1G04560, CLH1, BLH7, AT5G54300, AT4G25580, AT3G62140, AT3G13040, AT3G13670, AT5G15190, AT1G16650, AT5G39520, CLS, HSA32, AT3G45830, LPA3, AT5G54970, EMB1674, AT1G53340, FKF1, AT1G15150,
PHS1, AT4G32760, AT1G15180, AGT2, AT1G74929, AT5G04885, PAA2, THI1, DSI-1VOC, NAC102, ATAF1, UBQ3, ATS3, AT1G44080, PSBQA, SAPX, RBCS1A, AT4G02110, AT4G03100, HOG1, HTB9, SNRK2.7, AT4G07825, TIM17-1, AT4G14620,
TOM3, AT1G49450, AT5G18180, AT1G52342, PUP16, AT3G54130, SDF2, CRF6, AT4G26630, AT3G18950, ABCC13, NET3C, TIN1, AT3G10680, SUC1, SKP2B, AT5G13770, NAC048, AT1G09870, AT3G26910, ATSDI1, AT2G37470, AT1G72510, CHY1, NPQ4,
TET3, ICME-LIKE2, ARP8, AT1G15330, CLE40, PDIL1-3, HCF109, AT4G14500, AT4G28440, AT5G65850, AT2G45910, AT1G20100, AT4G31115, AT3G08762, PPD1, PMSR4, AT3G15670, IQD5, AT2G24360, AT1G30660, AT2G47710, GTL1, AT3G19035, AT5G58090, AT1G32910,
SBE2.1, AT3G56360, AT3G29305, UBC16, AT3G04860, TFIIS, FEI2, AT1G18320, AT5G02280, AT3G48660, AT3G25400, PRN, MIR408, AT5G18320, AT3G05130, AT5G40660, AT5G60630, AT5G56990, AT2G14510, AT2G25890, GEX2, EDA6, PDX1.2, AT2G45820, AT4G38401,
AT4G19010, AT1G56660, AT2G39270, AT2G40860, FED A, SAMTL, AT3G49140, AT5G47920, AT1G79520, AT5G49152, BZIP60, SFH12, AT5G08680, AT1G03520, AT4G29960, AT4G26910, AT5G50361, AT3G26580, AT2G28780, TIC, EMB3126, AT2G36030, EXPA2, ATK1, BEH4,
AT5G64170, AT3G59580, AT5G02430, SD3, AT1G16290, NHX3, PRF4, COL2, AT5G61345, scpl20, AT4G02940, AT3G62590, AT1G28540, AT3G53040, HMGB6, ABCG1, CBF1, GEA6, LEJ2, AT1G30690, PSBO1, AT4G11570, CGLD27, HB17, PARC6,
AT5G03285, AT2G24440, AT3G56050, AT1G14345, VRN5, ACLB-1, TIM10, AT4G25620, AT5G61950, AT1G74780, AT2G24420, UGT73B1, AT2G45300, NCED3, ALDH5F1, EXL4, FBS2, AT1G50440, AT3G26561, CAT8, AT3G58140, MAX2, FC2, SCE1, ALY1,
NAC032, TDP1, I-2, AT1G18070, RBCS3B, AT2G34450, AT5G18920, AT5G52815, AT3G56370, BAM1, AT5G25240, CYCB2;3, DDL, TPPE, AT1G78990, AT3G01490, TPPH, SCO1, AT5G58800, COR413-PM1, PGR5-LIKE A, AT3G53380, EDL3, ATOEP16-2, CNX1,
AT1G02040, MRH1, ATPD, AT5G57100, RGP1, CLPC1, XTH7, AT2G39950, ARPC3, AAE17, ROPGEF1, AT3G56320, AT3G08790, LEA4-5, CALS5, AT3G63340, AT1G80570, ALG3, AT5G14370, MSRB1, AT1G22600, AT2G46170, AT2G23390, AT4G19140, TMAC2,
AT5G47420, PI4K GAMMA 4, AT3G53668, ABIL1, LCAT3, AT3G62260, AT3G63480, CYP71B4, AT1G30630, AT4G01883, AT5G57790, AFP3, AT3G48810, AT5G55660, AT4G09500, TRP1, AT1G18900, PSY1, GGR, AT5G46870, AT1G56165, AT3G54680, AT1G70590, EXLA2, PYE,
MBF1C, AT3G23080, AT4G29400, PRR3, AT2G21720, ESE1, AT1G18940, AT2G32315, AT5G24820, AT1G33600, TLP-3, MIR168b, TBP1, AT1G52220, AT4G20362, AT1G31410, AT2G32320, AT4G14622, NF-YC2, AT5G07810, BTI2, ANNAT1, AT1G75000, LHCA1, BEH2,
HY2, BBX32, AT1G44000, AT4G17765, AT4G09432, SDG14, AT3G20170, CSN5B, AT1G21440, NTT1, SYP73, AT1G27330, FMO, AT3G53640, BEE1, AGO3, AT4G11800, AT5G55040, AT1G08170, AT5G53570, ZAT, AT1G76020, AT4G03200, DRT112, ICK1,
AT3G26935, AT3G06670, AT5G61530, PSBO2, HVA22D, CMT2, AT5G55640, CDT1B, AFP2, AT5G52980, ORA47, AT5G17760, AT1G76440, RKP, PUB9, AT5G10745, RD20, SEC, AT3G03320, MIR159a, AT2G42220, AT1G18460, AT1G49870, AT1G02700, AT5G40645,
PSB29, AT2G28920, PUB24, ERD10, TLP18.3, AT3G30460, AT2G29654, AT4G16380, AT1G68300, AT4G37240, AT1G54095, AT5G58620, AT1G20180, AT2G35680, AT3G26560, PP2CG1, AT1G10350, AT1G16790, AT1G29310, AT3G51000, CP12-1, AT2G46000, AT1G52618, AT4G22240, CRD1,
AT5G19060, MT2B, AT1G18773, AT2G42750, AT1G18830, XBAT33, AT1G02816, AT1G64050, Cpn60beta3, RS31, AT3G55640, AT5G10950, UNE5, AT1G50732, VSR3, FBH3, PFK2, AT5G28160
